A KEGG organism pathway
Organism: Pseudoalteromonas marina (Prokaryotes > Bacteria > other Gammaproteobacteria > Pseudoalteromonas)
The steps and any description are KEGG's general ones. This genome's genes are matched to them by orthology.

[Interactions and regulation (reference wiring, genes placed by orthology)]
  C18G peptide activates CPA52_06940 [phoQ].
  CPA52_06940 [phoQ] activates CPA52_06945 [phoP].
  CPA52_05020 [sapA] binds CPA52_05015 [sapB].
  CPA52_02010 [cpxA] activates CPA52_02015 [cpxR].
  CPA52_02015 [cpxR] induces expression of CPA52_01475 [amiABC], CPA52_14770 [dsbA]/CPA52_14775 [dsbA] and CPA52_04000 [PPIA].
  CPA52_05005 [sapD] binds CPA52_05015 [sapB].
  CPA52_05000 [sapF] binds CPA52_05010 [sapC].
  CPA52_03855 [acrA] binds CPA52_03850 [acrB].
  The complex of CPA52_03855 [acrA] + CPA52_03850 [acrB] binds CPA52_02525 [tolC].
  CPA52_05150 [lpxA] activates KDO2-lipid A.

[Genes]
  CPA52_06940: ATP-binding protein [K07637; EC 2.7.13.3]
  CPA52_06945: DNA-binding response regulator [K07660]
  CPA52_05020: ABC transporter substrate-binding protein [K19226]
  CPA52_05015: ABC transporter permease [K19227]
  CPA52_05010: antimicrobial peptide ABC transporter permease SapC [K19228]
  CPA52_05005: ABC transporter ATP-binding protein [K19229]
  CPA52_05000: ABC transporter ATP-binding protein [K19230]
  CPA52_02010: two-component sensor histidine kinase [K07640; EC 2.7.13.3]
  CPA52_02015: DNA-binding response regulator [K07662]
  CPA52_01475: N-acetylmuramoyl-L-alanine amidase [K01448; EC 3.5.1.28]
  CPA52_14770: disulfide bond formation protein [K03673; EC 1.8.4.15]
  CPA52_14775: disulfide bond formation protein [K03673; EC 1.8.4.15]
  CPA52_04000: peptidylprolyl isomerase [K03767; EC 5.2.1.8]
  CPA52_03855: MexH family multidrug efflux RND transporter periplasmic adaptor subunit [K03585]
  CPA52_03850: AcrB/AcrD/AcrF family protein [K18138]
  CPA52_02525: outer membrane channel protein TolC [K12340]
  CPA52_05150: acyl-ACP--UDP-N-acetylglucosamine O-acyltransferase [K00677; EC 2.3.1.129]

The pathway described above: Cationic antimicrobial peptide (CAMP) resistance - Pseudoalteromonas marina
KEGG pathway pmaa01503
Class: Human Diseases > Drug resistance: antimicrobial
